# Cobalamin transport and metabolism - Neorhizobium sp. SOG26
KEGG pathway neo04980
Organism: Neorhizobium sp. SOG26 (Prokaryotes > Bacteria > Alphaproteobacteria > Neorhizobium)
Derived from the reference map by orthology, which does not show that the pathway is active here.
Class: Organismal Systems > Digestive system

[Interactions and regulation (reference wiring, genes placed by orthology)]
* CYG48_12930 [MMAB] activates Cob(II)alamin by binding.
* Cobamide coenzyme activates CYG48_15365 [MUT].

[Genes]
* CYG48_12930: ATP:cob(I)alamin adenosyltransferase [K00798; EC 2.5.1.17]
* CYG48_15365: methylmalonyl-CoA mutase [K01847; EC 5.4.99.2]
* CYG48_07515: methionine synthase I [K00548; EC 2.1.1.13]
* CYG48_07560: methyltetrahydrofolate--corrinoid methyltransferase [K00548; EC 2.1.1.13]
* CYG48_08620: methionine synthase [K00548; EC 2.1.1.13]
